One subsystem of ecModel_batch (Yeast-Species-GEMs, ec_Komagataella_pastoris_GEM), a genome-scale metabolic model of Komagataella pastoris (genes given as their S. cerevisiae orthologs): 84 reactions and 14 genes.

- isopentenyl diphosphate [mitochondrion] + pentaprenyl diphosphate [mitochondrion] + 3.5251e-07 prot_P18900 [cytoplasm] → diphosphate [mitochondrion] + hexaprenyl diphosphate [mitochondrion]. trans-pentaprenyltranstransferase (No1), encoded by COQ1 [YBR003W].
- 2 acetyl-CoA + 0.00026455 prot_P41338 → acetoacetyl-CoA + coenzyme A in the cytoplasm. acetyl-CoA C-acetyltransferase (No1), encoded by ERG10 [YPL028W].
- acetoacetyl-CoA + acetyl-CoA + H2O + 6.0386e-05 prot_P54839 → 3-hydroxy-3-methylglutaryl-CoA + coenzyme A + H+ in the cytoplasm. hydroxymethylglutaryl CoA synthase (No1), encoded by ERG13 [YML126C].
- 3-hydroxy-3-methylglutaryl-CoA + 2 H+ + 2 NADPH + 1.50966e-08 prot_P12683 → (R)-mevalonate + coenzyme A + 2 NADP(+) in the cytoplasm. hydroxymethylglutaryl CoA reductase (No1), encoded by HMG1 [YML075C].
- (R)-mevalonate + ATP + 1.8408e-06 prot_P07277 → (R)-5-phosphomevalonic acid + ADP + H+ in the cytoplasm. mevalonate kinase (atp) (No1), encoded by ERG12 [YMR208W].
- (R)-5-phosphomevalonic acid + ATP + 8.1699e-05 prot_P24521 → (R)-5-diphosphomevalonic acid + ADP in the cytoplasm. phosphomevalonate kinase (No1), encoded by ERG8 [YMR220W].
- (R)-5-diphosphomevalonic acid + ATP + 4.7081e-05 prot_P32377 → ADP + carbon dioxide + isopentenyl diphosphate + phosphate in the cytoplasm. mevalonate pyrophoshate decarboxylase (No1), encoded by MVD1 [YNR043W].
- isopentenyl diphosphate + prenyl diphosphate(3-) + 8.2919e-06 prot_P08524 → diphosphate + geranyl diphosphate in the cytoplasm. dimethylallyltranstransferase (No1), encoded by ERG20 [YJL167W].
- geranyl diphosphate + isopentenyl diphosphate + 6.3857e-06 prot_P08524 → farnesyl diphosphate + diphosphate in the cytoplasm. geranyltranstransferase (No1), encoded by ERG20 [YJL167W].
- farnesyl diphosphate + isopentenyl diphosphate + 3.5251e-07 prot_Q12051 → geranylgeranyl diphosphate + diphosphate in the cytoplasm. farnesyltranstransferase (No1), encoded by BTS1 [YPL069C].
- isopentenyl diphosphate + 9.2902e-09 prot_P15496 → prenyl diphosphate(3-) in the cytoplasm. isopentenyl-diphosphate D-isomerase (No1), encoded by IDI1 [YPL117C].
- prenyl diphosphate(3-) + 9.2902e-09 prot_P15496 → isopentenyl diphosphate in the cytoplasm. isopentenyl-diphosphate D-isomerase (reversible) (No1), encoded by IDI1 [YPL117C].
- (R)-mevalonate + CTP + 1.9317e-06 prot_P07277 → (R)-5-phosphomevalonic acid + CDP + H+ in the cytoplasm. mevalonate kinase (ctp) (No1), encoded by ERG12 [YMR208W].
- (R)-mevalonate + GTP + 1.9317e-06 prot_P07277 → (R)-5-phosphomevalonic acid + GDP + H+ in the cytoplasm. mevalonate kinase (gtp) (No1), encoded by ERG12 [YMR208W].
- (R)-mevalonate + UTP + 1.9317e-06 prot_P07277 → (R)-5-phosphomevalonic acid + H+ + UDP in the cytoplasm. mevalonate kinase (UTP) (No1), encoded by ERG12 [YMR208W].
- acetoacetyl-CoA + coenzyme A + 5.5556e-11 prot_P41338 → 2 acetyl-CoA in the cytoplasm. acetyl-CoA C-acetyltransferase (reversible) (No1), encoded by ERG10 [YPL028W].
- 2 acetyl-CoA [mitochondrion] + 0.00026455 prot_P41338 [cytoplasm] → acetoacetyl-CoA [mitochondrion] + coenzyme A [mitochondrion]. acetyl-CoA C-acetyltransferase (No1), encoded by ERG10 [YPL028W].
- acetoacetyl-CoA [mitochondrion] + acetyl-CoA [mitochondrion] + H2O [mitochondrion] + 6.0386e-05 prot_P54839 [cytoplasm] → 3-hydroxy-3-methylglutaryl-CoA [mitochondrion] + coenzyme A [mitochondrion] + H+ [mitochondrion]. hydroxymethylglutaryl CoA synthase (No1), encoded by ERG13 [YML126C].
- acetoacetyl-CoA [mitochondrion] + coenzyme A [mitochondrion] + 5.5556e-11 prot_P41338 [cytoplasm] → 2 acetyl-CoA [mitochondrion]. acetyl-CoA C-acetyltransferase (reversible) (No1), encoded by ERG10 [YPL028W].
- 4-hydroxybenzoate + nonaprenyl diphosphate + 2.7778e-06 prot_P22007 + 2.7778e-06 prot_P29703 → diphosphate + 2 H+ + nonaprenyl 4-hydroxybenzoate in the cytoplasm. CAAX farnesyltransferase (No1), encoded by RAM1 [YDL090C] and RAM2 [YKL019W].
- diphosphate + 2 H+ + nonaprenyl 4-hydroxybenzoate + 2.7778e-06 prot_P22007 + 2.7778e-06 prot_P29703 → 4-hydroxybenzoate + nonaprenyl diphosphate in the cytoplasm. CAAX farnesyltransferase (reversible) (No1), encoded by RAM1 [YDL090C] and RAM2 [YKL019W].
- farnesyl diphosphate + isopentenyl diphosphate → pmet_r_0281 in the lipid particle. cis-prenyltransferase step 01 (arm), encoded by RER2 [YBR002C] or SRT1 [YMR101C].
- pmet_r_0281 [lipid particle] + 3.5251e-07 prot_P35196 [cytoplasm] → diphosphate [lipid particle] + geranylgeranyl diphosphate [lipid particle]. cis-prenyltransferase step 01 (No1), encoded by RER2 [YBR002C].
- geranylgeranyl diphosphate + isopentenyl diphosphate → pmet_r_0282 in the lipid particle. cis-prenyltransferase step 02 (arm), encoded by RER2 [YBR002C] or SRT1 [YMR101C].
- 3.5251e-07 prot_P35196 [cytoplasm] + pmet_r_0282 [lipid particle] → diphosphate [lipid particle] + pentaprenyl diphosphate [lipid particle]. cis-prenyltransferase step 02 (No1), encoded by RER2 [YBR002C].
- isopentenyl diphosphate + pentaprenyl diphosphate → pmet_r_0283 in the lipid particle. cis-prenyltransferase step 03 (arm), encoded by RER2 [YBR002C] or SRT1 [YMR101C].
- 3.5251e-07 prot_P35196 [cytoplasm] + pmet_r_0283 [lipid particle] → diphosphate [lipid particle] + hexaprenyl diphosphate [lipid particle]. cis-prenyltransferase step 03 (No1), encoded by RER2 [YBR002C].
- hexaprenyl diphosphate + isopentenyl diphosphate → pmet_r_0284 in the lipid particle. cis-prenyltransferase step 04 (arm), encoded by RER2 [YBR002C] or SRT1 [YMR101C].
- 3.5251e-07 prot_P35196 [cytoplasm] + pmet_r_0284 [lipid particle] → diphosphate [lipid particle] + heptaprenyl diphosphate [lipid particle]. cis-prenyltransferase step 04 (No1), encoded by RER2 [YBR002C].
- heptaprenyl diphosphate + isopentenyl diphosphate → pmet_r_0285 in the lipid particle. cis-prenyltransferase step 05 (arm), encoded by RER2 [YBR002C] or SRT1 [YMR101C].
- 3.5251e-07 prot_P35196 [cytoplasm] + pmet_r_0285 [lipid particle] → diphosphate [lipid particle] + octaprenyl diphosphate [lipid particle]. cis-prenyltransferase step 05 (No1), encoded by RER2 [YBR002C].
- isopentenyl diphosphate + octaprenyl diphosphate → pmet_r_0286 in the lipid particle. cis-prenyltransferase step 06 (arm), encoded by RER2 [YBR002C] or SRT1 [YMR101C].
- 3.5251e-07 prot_P35196 [cytoplasm] + pmet_r_0286 [lipid particle] → diphosphate [lipid particle] + nonaprenyl diphosphate [lipid particle]. cis-prenyltransferase step 06 (No1), encoded by RER2 [YBR002C].
- isopentenyl diphosphate + nonaprenyl diphosphate → pmet_r_0287 in the lipid particle. cis-prenyltransferase step 07 (arm), encoded by RER2 [YBR002C] or SRT1 [YMR101C].
- 3.5251e-07 prot_P35196 [cytoplasm] + pmet_r_0287 [lipid particle] → decaprenyl diphosphate [lipid particle] + diphosphate [lipid particle]. cis-prenyltransferase step 07 (No1), encoded by RER2 [YBR002C].
- decaprenyl diphosphate + isopentenyl diphosphate → pmet_r_0288 in the lipid particle. cis-prenyltransferase step 08 (arm), encoded by RER2 [YBR002C] or SRT1 [YMR101C].
- 3.5251e-07 prot_P35196 [cytoplasm] + pmet_r_0288 [lipid particle] → diphosphate [lipid particle] + undecaprenyl diphosphate [lipid particle]. cis-prenyltransferase step 08 (No1), encoded by RER2 [YBR002C].
- isopentenyl diphosphate + undecaprenyl diphosphate → pmet_r_0289 in the lipid particle. cis-prenyltransferase step 09 (arm), encoded by RER2 [YBR002C] or SRT1 [YMR101C].
- 3.5251e-07 prot_P35196 [cytoplasm] + pmet_r_0289 [lipid particle] → diphosphate [lipid particle] + dodecaprenyl diphosphate [lipid particle]. cis-prenyltransferase step 09 (No1), encoded by RER2 [YBR002C].
- dodecaprenyl diphosphate + isopentenyl diphosphate → pmet_r_0290 in the lipid particle. cis-prenyltransferase step 10 (arm), encoded by RER2 [YBR002C] or SRT1 [YMR101C].
- 3.5251e-07 prot_P35196 [cytoplasm] + pmet_r_0290 [lipid particle] → diphosphate [lipid particle] + tridecaprenyl diphosphate [lipid particle]. cis-prenyltransferase step 10 (No1), encoded by RER2 [YBR002C].
- isopentenyl diphosphate + tridecaprenyl diphosphate → pmet_r_0291 in the lipid particle. cis-prenyltransferase step 11 (arm), encoded by RER2 [YBR002C] or SRT1 [YMR101C].
- 3.5251e-07 prot_P35196 [cytoplasm] + pmet_r_0291 [lipid particle] → diphosphate [lipid particle] + tetradecaprenyl diphosphate [lipid particle]. cis-prenyltransferase step 11 (No1), encoded by RER2 [YBR002C].
- isopentenyl diphosphate + tetradecaprenyl diphosphate → pmet_r_0292 in the lipid particle. cis-prenyltransferase step 12 (arm), encoded by RER2 [YBR002C] or SRT1 [YMR101C].
- 3.5251e-07 prot_P35196 [cytoplasm] + pmet_r_0292 [lipid particle] → diphosphate [lipid particle] + pentadecaprenyl diphosphate [lipid particle]. cis-prenyltransferase step 12 (No1), encoded by RER2 [YBR002C].
- isopentenyl diphosphate + pentadecaprenyl diphosphate → pmet_r_0293 in the lipid particle. cis-prenyltransferase step 13 (arm), encoded by RER2 [YBR002C] or SRT1 [YMR101C].
- 3.5251e-07 prot_P35196 [cytoplasm] + pmet_r_0293 [lipid particle] → diphosphate [lipid particle] + hexadecaprenyl diphosphate [lipid particle]. cis-prenyltransferase step 13 (No1), encoded by RER2 [YBR002C].
- hexadecaprenyl diphosphate + isopentenyl diphosphate → pmet_r_0294 in the lipid particle. cis-prenyltransferase step 14 (arm), encoded by RER2 [YBR002C] or SRT1 [YMR101C].
- 3.5251e-07 prot_P35196 [cytoplasm] + pmet_r_0294 [lipid particle] → diphosphate [lipid particle] + heptadecaprenyl diphosphate [lipid particle]. cis-prenyltransferase step 14 (No1), encoded by RER2 [YBR002C].
- heptadecaprenyl diphosphate + isopentenyl diphosphate → pmet_r_0295 in the lipid particle. cis-prenyltransferase step 15 (arm), encoded by RER2 [YBR002C] or SRT1 [YMR101C].
- 3.5251e-07 prot_P35196 [cytoplasm] + pmet_r_0295 [lipid particle] → diphosphate [lipid particle] + octadecaprenyl diphosphate [lipid particle]. cis-prenyltransferase step 15 (No1), encoded by RER2 [YBR002C].
- isopentenyl diphosphate + octadecaprenyl diphosphate → pmet_r_0296 in the lipid particle. cis-prenyltransferase step 16 (arm), encoded by RER2 [YBR002C] or SRT1 [YMR101C].
- 3.5251e-07 prot_P35196 [cytoplasm] + pmet_r_0296 [lipid particle] → diphosphate [lipid particle] + nonadecaprenyl diphosphate [lipid particle]. cis-prenyltransferase step 16 (No1), encoded by RER2 [YBR002C].
- isopentenyl diphosphate + nonadecaprenyl diphosphate → pmet_r_0297 in the lipid particle. cis-prenyltransferase step 17 (arm), encoded by RER2 [YBR002C] or SRT1 [YMR101C].
- 3.5251e-07 prot_P35196 [cytoplasm] + pmet_r_0297 [lipid particle] → diphosphate [lipid particle] + icosaprenyl diphosphate [lipid particle]. cis-prenyltransferase step 17 (No1), encoded by RER2 [YBR002C].
- icosaprenyl diphosphate + isopentenyl diphosphate → pmet_r_0298 in the lipid particle. cis-prenyltransferase step 18 (arm), encoded by RER2 [YBR002C] or SRT1 [YMR101C].
- 3.5251e-07 prot_P35196 [cytoplasm] + pmet_r_0298 [lipid particle] → diphosphate [lipid particle] + henicosaprenyl diphosphate [lipid particle]. cis-prenyltransferase step 18 (No1), encoded by RER2 [YBR002C].
- henicosaprenyl diphosphate + isopentenyl diphosphate → pmet_r_0299 in the lipid particle. cis-prenyltransferase step 19 (arm), encoded by RER2 [YBR002C] or SRT1 [YMR101C].
- 3.5251e-07 prot_P35196 [cytoplasm] + pmet_r_0299 [lipid particle] → diphosphate [lipid particle] + docosaprenyl diphosphate [lipid particle]. cis-prenyltransferase step 19 (No1), encoded by RER2 [YBR002C].
- 3.5251e-07 prot_Q03175 [cytoplasm] + pmet_r_0299 [lipid particle] → diphosphate [lipid particle] + docosaprenyl diphosphate [lipid particle]. cis-prenyltransferase step 19 (No2), encoded by SRT1 [YMR101C].
- 3.5251e-07 prot_Q03175 [cytoplasm] + pmet_r_0298 [lipid particle] → diphosphate [lipid particle] + henicosaprenyl diphosphate [lipid particle]. cis-prenyltransferase step 18 (No2), encoded by SRT1 [YMR101C].
- 3.5251e-07 prot_Q03175 [cytoplasm] + pmet_r_0297 [lipid particle] → diphosphate [lipid particle] + icosaprenyl diphosphate [lipid particle]. cis-prenyltransferase step 17 (No2), encoded by SRT1 [YMR101C].
- 3.5251e-07 prot_Q03175 [cytoplasm] + pmet_r_0296 [lipid particle] → diphosphate [lipid particle] + nonadecaprenyl diphosphate [lipid particle]. cis-prenyltransferase step 16 (No2), encoded by SRT1 [YMR101C].
- diphosphate + octadecaprenyl diphosphate → pmet_r_0295_REV in the lipid particle. cis-prenyltransferase step 15 (reversible) (arm), encoded by RER2 [YBR002C] or SRT1 [YMR101C].
- 1.9841e-08 prot_P35196 [cytoplasm] + pmet_r_0295_REV [lipid particle] → heptadecaprenyl diphosphate [lipid particle] + isopentenyl diphosphate [lipid particle]. cis-prenyltransferase step 15 (reversible) (No1), encoded by RER2 [YBR002C].
- diphosphate + heptadecaprenyl diphosphate → pmet_r_0294_REV in the lipid particle. cis-prenyltransferase step 14 (reversible) (arm), encoded by RER2 [YBR002C] or SRT1 [YMR101C].
- 1.9841e-08 prot_P35196 [cytoplasm] + pmet_r_0294_REV [lipid particle] → hexadecaprenyl diphosphate [lipid particle] + isopentenyl diphosphate [lipid particle]. cis-prenyltransferase step 14 (reversible) (No1), encoded by RER2 [YBR002C].
- 1.9841e-08 prot_Q03175 [cytoplasm] + pmet_r_0294_REV [lipid particle] → hexadecaprenyl diphosphate [lipid particle] + isopentenyl diphosphate [lipid particle]. cis-prenyltransferase step 14 (reversible) (No2), encoded by SRT1 [YMR101C].
- 1.9841e-08 prot_Q03175 [cytoplasm] + pmet_r_0295_REV [lipid particle] → heptadecaprenyl diphosphate [lipid particle] + isopentenyl diphosphate [lipid particle]. cis-prenyltransferase step 15 (reversible) (No2), encoded by SRT1 [YMR101C].
- 3.5251e-07 prot_Q03175 [cytoplasm] + pmet_r_0295 [lipid particle] → diphosphate [lipid particle] + octadecaprenyl diphosphate [lipid particle]. cis-prenyltransferase step 15 (No2), encoded by SRT1 [YMR101C].
- 3.5251e-07 prot_Q03175 [cytoplasm] + pmet_r_0294 [lipid particle] → diphosphate [lipid particle] + heptadecaprenyl diphosphate [lipid particle]. cis-prenyltransferase step 14 (No2), encoded by SRT1 [YMR101C].
- 3.5251e-07 prot_Q03175 [cytoplasm] + pmet_r_0293 [lipid particle] → diphosphate [lipid particle] + hexadecaprenyl diphosphate [lipid particle]. cis-prenyltransferase step 13 (No2), encoded by SRT1 [YMR101C].
- 3.5251e-07 prot_Q03175 [cytoplasm] + pmet_r_0292 [lipid particle] → diphosphate [lipid particle] + pentadecaprenyl diphosphate [lipid particle]. cis-prenyltransferase step 12 (No2), encoded by SRT1 [YMR101C].
- 3.5251e-07 prot_Q03175 [cytoplasm] + pmet_r_0291 [lipid particle] → diphosphate [lipid particle] + tetradecaprenyl diphosphate [lipid particle]. cis-prenyltransferase step 11 (No2), encoded by SRT1 [YMR101C].
- 3.5251e-07 prot_Q03175 [cytoplasm] + pmet_r_0290 [lipid particle] → diphosphate [lipid particle] + tridecaprenyl diphosphate [lipid particle]. cis-prenyltransferase step 10 (No2), encoded by SRT1 [YMR101C].
- 3.5251e-07 prot_Q03175 [cytoplasm] + pmet_r_0289 [lipid particle] → diphosphate [lipid particle] + dodecaprenyl diphosphate [lipid particle]. cis-prenyltransferase step 09 (No2), encoded by SRT1 [YMR101C].
- 3.5251e-07 prot_Q03175 [cytoplasm] + pmet_r_0288 [lipid particle] → diphosphate [lipid particle] + undecaprenyl diphosphate [lipid particle]. cis-prenyltransferase step 08 (No2), encoded by SRT1 [YMR101C].
- 3.5251e-07 prot_Q03175 [cytoplasm] + pmet_r_0287 [lipid particle] → decaprenyl diphosphate [lipid particle] + diphosphate [lipid particle]. cis-prenyltransferase step 07 (No2), encoded by SRT1 [YMR101C].
- 3.5251e-07 prot_Q03175 [cytoplasm] + pmet_r_0286 [lipid particle] → diphosphate [lipid particle] + nonaprenyl diphosphate [lipid particle]. cis-prenyltransferase step 06 (No2), encoded by SRT1 [YMR101C].
- 3.5251e-07 prot_Q03175 [cytoplasm] + pmet_r_0285 [lipid particle] → diphosphate [lipid particle] + octaprenyl diphosphate [lipid particle]. cis-prenyltransferase step 05 (No2), encoded by SRT1 [YMR101C].
- 3.5251e-07 prot_Q03175 [cytoplasm] + pmet_r_0284 [lipid particle] → diphosphate [lipid particle] + heptaprenyl diphosphate [lipid particle]. cis-prenyltransferase step 04 (No2), encoded by SRT1 [YMR101C].
- 3.5251e-07 prot_Q03175 [cytoplasm] + pmet_r_0283 [lipid particle] → diphosphate [lipid particle] + hexaprenyl diphosphate [lipid particle]. cis-prenyltransferase step 03 (No2), encoded by SRT1 [YMR101C].
- 3.5251e-07 prot_Q03175 [cytoplasm] + pmet_r_0282 [lipid particle] → diphosphate [lipid particle] + pentaprenyl diphosphate [lipid particle]. cis-prenyltransferase step 02 (No2), encoded by SRT1 [YMR101C].
- pmet_r_0281 [lipid particle] + 3.5251e-07 prot_Q03175 [cytoplasm] → diphosphate [lipid particle] + geranylgeranyl diphosphate [lipid particle]. cis-prenyltransferase step 01 (No2), encoded by SRT1 [YMR101C].

Genes: ERG10, RAM1, RAM2, RER2, SRT1, ERG20, BTS1, HMG1, ERG13, IDI1, ERG12, MVD1, ERG8, COQ1

Subsystem: Terpenoid backbone biosynthesis